Organism: Puccinia striiformis f. sp. tritici PST-78. Proteins placed by automatic annotation (unreviewed entries).

Member: thymidylate synthase (EC 2.1.1.45). Genes: PSTG_02530 (A0A0L0VY05)
  dUMP + (6R)-5,10-methylene-5,6,7,8-tetrahydrofolate = 7,8-dihydrofolate + dTMP [RHEA:12104]

Pathway: dTTP biosynthesis (pyrimidine metabolism) in Puccinia striiformis f. sp. tritici PST-78.
